Organism: Fusarium proliferatum ET1. Proteins placed by automatic annotation (unreviewed entries).

Member: tRNA (guanine(46)-N(7))-methyltransferase (EC 2.1.1.33). Genes: TRM8 (FPRO_03388, A0A1L7V816)
  guanosine(46) in tRNA + S-adenosyl-L-methionine = N(7)-methylguanosine(46) in tRNA + S-adenosyl-L-homocysteine [RHEA:42708]
Other members. Genes: FPRO_04814 (A0A1L7VJF2)

Pathway: N(7)-methylguanine-tRNA biosynthesis (trna modification) in Fusarium proliferatum ET1.
